Pathway: Taurine and hypotaurine metabolism - Pseudomonas fuscovaginae
KEGG pathway pfuv00430
Organism: Pseudomonas fuscovaginae (Prokaryotes > Bacteria > other Gammaproteobacteria > Pseudomonas)
Projected from a reference pathway through KEGG orthologs, so not all of it need apply to this organism.
Only part of this genome's gene assignments is listed here.
Class: Metabolism > Metabolism of other amino acids

## Reactions
  Acetyl-CoA <=> Acetyl phosphate. Acetyl-CoA + Orthophosphate <=> CoA + Acetyl phosphate (R00230, EC 2.3.1.8). Catalysed by phosphate acetyltransferase: pta (NLK61_18365).
  Taurine => 5-L-Glutamyl-taurine. (5-L-Glutamyl)-peptide + Taurine <=> Peptide + 5-L-Glutamyl-taurine (R01687, EC 2.3.2.2). Catalysed by gamma-glutamyltranspeptidase / glutathione hydrolase: NLK61_02705.
  Taurine => Aminoacetaldehyde + Sulfite. Taurine + 2-Oxoglutarate + Oxygen <=> Sulfite + Aminoacetaldehyde + Succinate + CO2 (R05320, EC 1.14.11.17). Catalysed by taurine dioxygenase: tauD (NLK61_12145).
